1,6-anhydro-N-acetylmuramate degradation in Pseudorhizobium flavum

Class: Amino-sugar metabolism. Proteins placed by automatic annotation (unreviewed entries).

Member: anhydro-N-acetylmuramic acid kinase (EC 2.7.1.170). Genes: anmK (HNQ75_000861, A0A7W9YV22)
  1,6-anhydro-N-acetyl-beta-muramate + ATP + H2O = N-acetyl-D-muramate 6-phosphate + ADP + H(+) [RHEA:24952]
